Methane metabolism - Pseudomonas marincola
KEGG pathway pmao00680
Organism: Pseudomonas marincola (Prokaryotes > Bacteria > other Gammaproteobacteria > Pseudomonas)
Genes are placed on KEGG's reference pathway by orthology. The organism may not use every step.
Only part of this genome's gene assignments is listed here.
Class: Metabolism > Energy metabolism

[Serine biosynthesis, glycerate-3P => serine (module M00020, complete in this genome)]
1) 3-Phospho-D-glycerate => 3-Phosphonooxypyruvate. 3-Phospho-D-glycerate + NAD+ <=> 3-Phosphonooxypyruvate + NADH + H+ (R01513, EC 1.1.1.95). Catalysed by D-3-phosphoglycerate dehydrogenase / 2-oxoglutarate reductase: serA (PMYSY11_0260).
2) 3-Phosphonooxypyruvate => O-Phospho-L-serine. O-Phospho-L-serine + 2-Oxoglutarate <=> 3-Phosphonooxypyruvate + L-Glutamate (R04173, EC 2.6.1.52). Catalysed by phosphoserine aminotransferase: serC (PMYSY11_1853).
3) O-Phospho-L-serine => L-Serine. O-Phospho-L-serine + H2O <=> L-Serine + Orthophosphate (R00582, EC 3.1.3.3). Catalysed by phosphoserine phosphatase: serB (PMYSY11_4039); phosphoserine / homoserine phosphotransferase: PMYSY11_2558.

[Formaldehyde assimilation, serine pathway (module M00346, partly present)]
1) Glycine => L-Serine. 5,10-Methylenetetrahydrofolate + Glycine + H2O <=> Tetrahydrofolate + L-Serine (R00945, EC 2.1.2.1). Catalysed by glycine hydroxymethyltransferase: glyA (PMYSY11_0597), glyA (PMYSY11_0913), glyA (PMYSY11_3906).
2) L-Serine => Hydroxypyruvate. Reaction R00588.
3) Hydroxypyruvate => D-Glycerate. D-Glycerate + NAD+ <=> Hydroxypyruvate + NADH + H+ (R01388, EC 1.1.1.29). Catalysed by glycerate dehydrogenase: hprA (PMYSY11_0835).
4) D-Glycerate => 2-Phospho-D-glycerate. D-Glycerate + ATP <=> 2-Phospho-D-glycerate + ADP (R08572, EC 2.7.1.165). Catalysed by glycerate 2-kinase: ttuD (PMYSY11_1955).
5) 2-Phospho-D-glycerate <=> Phosphoenolpyruvate. 2-Phospho-D-glycerate <=> Phosphoenolpyruvate + H2O (R00658, EC 4.2.1.11). Catalysed by enolase 1/2/3: eno (PMYSY11_3250).
6) Phosphoenolpyruvate => Oxaloacetate. Orthophosphate + Oxaloacetate <=> H2O + Phosphoenolpyruvate + CO2 (R00345, EC 4.1.1.31). Catalysed by phosphoenolpyruvate carboxylase: ppc (PMYSY11_3308).
7) Oxaloacetate => (S)-Malate. Reaction R00342.
8) (S)-Malate => L-Malyl-CoA. Reaction R01256.
9) L-Malyl-CoA => Glyoxylate. Reaction R00473.
10) Glyoxylate => Glycine. Reaction R00588.

[Formaldehyde assimilation, xylulose monophosphate pathway (module M00344, partly present)]
1) Formaldehyde => Glycerone. Reaction R01440.
2) Glycerone => Glycerone phosphate. Reaction R01011.
3) Glycerone phosphate <=> D-Fructose 1,6-bisphosphate. D-Fructose 1,6-bisphosphate <=> Glycerone phosphate + D-Glyceraldehyde 3-phosphate (R01068, EC 4.1.2.13). Catalysed by fructose-bisphosphate aldolase, class II: fba (PMYSY11_0493).
4) D-Fructose 1,6-bisphosphate => D-Fructose 6-phosphate. D-Fructose 1,6-bisphosphate + H2O <=> D-Fructose 6-phosphate + Orthophosphate (R00762, EC 3.1.3.11). Catalysed by fructose-1,6-bisphosphatase I: fbp (PMYSY11_4164).

[Further reactions]
Acetate <=> Acetyl phosphate. ATP + Acetate <=> ADP + Acetyl phosphate (R00315, EC 2.7.2.1). Catalysed by acetate kinase: ackA (PMYSY11_0849).
Acetyl phosphate <=> Acetyl-CoA. Acetyl-CoA + Orthophosphate <=> CoA + Acetyl phosphate (R00230, EC 2.3.1.8). Catalysed by phosphate acetyltransferase: pta (PMYSY11_0937); phosphate acetyltransferase: pta (PMYSY11_0848).
Acetate <=> Acetyl-CoA. ATP + Acetate + CoA <=> AMP + Diphosphate + Acetyl-CoA (R00235, EC 6.2.1.1). Catalysed by acetyl-CoA synthetase: acs (PMYSY11_1945), PMYSY11_2256, acs (PMYSY11_3651).
L-Serine => 5,10-Methylenetetrahydromethanopterin. L-Serine + 5,6,7,8-Tetrahydromethanopterin <=> 5,10-Methylenetetrahydromethanopterin + Glycine + H2O (R09099, EC 2.1.2.1). Catalysed by glycine hydroxymethyltransferase: glyA.
2-Phospho-D-glycerate <=> 3-Phospho-D-glycerate (R01518, EC 5.4.2.12). Catalysed by 2,3-bisphosphoglycerate-independent phosphoglycerate mutase: gpmM (PMYSY11_0416).
Formate => CO2. Formate + NAD+ <=> H+ + CO2 + NADH (R00519, EC 1.17.1.9). Catalysed by formate dehydrogenase major subunit: PMYSY11_0503, PMYSY11_0504; formate dehydrogenase iron-sulfur subunit: fdoH (PMYSY11_0505); formate dehydrogenase subunit gamma: fdnI (PMYSY11_0506).
Pyruvate => Phosphoenolpyruvate. ATP + Pyruvate + H2O <=> AMP + Phosphoenolpyruvate + Orthophosphate (R00199, EC 2.7.9.2). Catalysed by pyruvate, water dikinase: ppsA (PMYSY11_2556).
Methylamine => Formaldehyde. Methylamine + H2O + 2 Amicyanin <=> Formaldehyde + Ammonia + 2 Reduced amicyanin + 2 H+ (R00606, EC 1.4.9.1). Catalysed by methylamine dehydrogenase light chain: mauA (PMYSY11_1050); methylamine dehydrogenase heavy chain: PMYSY11_1047.
Formaldehyde => Formate. Formaldehyde + NAD+ + H2O <=> Formate + NADH + H+ (R00604, EC 1.2.1.46). Catalysed by glutathione-independent formaldehyde dehydrogenase: fdhA (PMYSY11_3900).
S-(Hydroxymethyl)glutathione => S-Formylglutathione. S-(Hydroxymethyl)glutathione + NAD+ <=> S-Formylglutathione + NADH + H+ (R06983, EC 1.1.1.284). Catalysed by S-(hydroxymethyl)glutathione dehydrogenase / alcohol dehydrogenase: frmA (PMYSY11_3246).
S-Formylglutathione => Formate. S-Formylglutathione + H2O <=> Formate + Glutathione (R00527, EC 3.1.2.12). Catalysed by S-formylglutathione hydrolase: yeiG (PMYSY11_3245).
Trimethylamine => Trimethylamine N-oxide. Trimethylamine + NADPH + H+ + Oxygen <=> Trimethylamine N-oxide + NADP+ + H2O (R05623, EC 1.14.13.148). Catalysed by trimethylamine monooxygenase: PMYSY11_2269.
Trimethylamine N-oxide => Dimethylamine. Trimethylamine N-oxide <=> Dimethylamine + Formaldehyde (R02512, EC 4.1.2.32). Catalysed by trimethylamine-oxide aldolase: PMYSY11_0161.

[Modules complete in this genome]
Serine biosynthesis, glycerate-3P => serine (M00020)
